One subsystem of EMBL GEMs Planktothrix agardhii NIVA CYA 126 8, a genome-scale metabolic model of Planktothrix agardhii NIVA CYA 126 8: 22 reactions and 10 genes.
The model file names no subsystems; reactions are grouped by the subsystem or pathway that their identifiers have in BiGG, VMH, KEGG or MetaCyc, so a group may be only a fragment of its pathway.

1. Acetaldehyde reversible transport
   Acetaldehyde [extracellular space] <=> Acetaldehyde [cytosol]
   Genes: none (spontaneous)

2. L arganine reversible transport via proton symport
   L-Arginine [extracellular space] + H+ [extracellular space] => L-Arginine [cytosol] + H+ [cytosol]
   Genes: NMG88_RS03505 [WP_042151876_1]

3. Lysine/Cadaverine antiporter
   1,5-Diaminopentane [cytosol] + H+ [extracellular space] + L-Lysine [extracellular space] => H+ [cytosol] + L-Lysine [cytosol] + 1,5-Diaminopentane [extracellular space]

4. Choline transport via proton symport
   Choline [extracellular space] + H+ [extracellular space] <=> Choline [cytosol] + H+ [cytosol]

5. CO2 transporter via diffusion
   CO2 [extracellular space] <=> CO2 [cytosol]
   Genes: none (spontaneous)

6. Deoxyadenosine transport in via proton symport
   Deoxyadenosine [extracellular space] + H+ [extracellular space] => Deoxyadenosine [cytosol] + H+ [cytosol]
   Genes: WP_042151579.1

7. M-diaminopimelic acid ABC transport
   ATP [cytosol] + H2O [cytosol] + Meso-2,6-Diaminoheptanedioate [extracellular space] => Meso-2,6-Diaminoheptanedioate [cytosol] + ADP [cytosol] + H+ [cytosol] + Phosphate [cytosol]

8. Deoxycytidine transport in via proton symport
   Deoxycytidine [extracellular space] + H+ [extracellular space] => Deoxycytidine [cytosol] + H+ [cytosol]
   Genes: WP_042151579.1

9. Deoxyuridine transport in via proton symport
   Deoxyuridine [extracellular space] + H+ [extracellular space] => Deoxyuridine [cytosol] + H+ [cytosol]
   Genes: WP_042151579.1

10. Guanine reversible transport via proton symport
   Guanine [extracellular space] + H+ [extracellular space] => Guanine [cytosol] + H+ [cytosol]
   Genes: NMG88_RS18785 [WP_027248850_1]

11. H2O transport via diffusion
   H2O [extracellular space] <=> H2O [cytosol]
   Genes: aqpZ [WP_042156817_1] (can also be spontaneous)

12. H2St
   Hydrogen sulfide [extracellular space] <=> Hydrogen sulfide [cytosol]
   Genes: none (spontaneous)

13. Hypoxanthine reversible transport via proton symport
   H+ [extracellular space] + Hypoxanthine [extracellular space] => H+ [cytosol] + Hypoxanthine [cytosol]
   Genes: NMG88_RS18785 [WP_027248850_1]

14. Potassium reversible transport  via proton symport
   H+ [extracellular space] + Potassium [extracellular space] => H+ [cytosol] + Potassium [cytosol]
   Genes: WP_042152153.1

15. Sodium proton antiporter  HNA is 11
   Sodium [cytosol] + H+ [extracellular space] => H+ [cytosol] + Sodium [extracellular space]
   Genes: NMG88_RS11950 [WP_026795078_1]

16. Ammonia reversible transport
   Ammonium [extracellular space] <=> Ammonium [cytosol]
   Genes: WP_081846392.1 (can also be spontaneous)

17. O2 transport  diffusion
   O2 [extracellular space] <=> O2 [cytosol]
   Genes: none (spontaneous)

18. Phosphate reversible transport via symport
   H+ [extracellular space] + Phosphate [extracellular space] <=> H+ [cytosol] + Phosphate [cytosol]
   Genes: WP_042157995.1

19. Putrescine/ornithine antiporter
   Ornithine [cytosol] + Putrescine [extracellular space] <=> Putrescine [cytosol] + Ornithine [extracellular space]
   Genes: NMG88_RS10280 [WP_042157715_1]

20. SO4t4 2
   2 Sodium [extracellular space] + Sulfate [extracellular space] => 2 Sodium [cytosol] + Sulfate [cytosol]
   Genes: NMG88_RS12600 [WP_042154928_1]

21. Spermidine transport out via proton antiport
   Spermidine [cytosol] + H+ [extracellular space] => H+ [cytosol] + Spermidine [extracellular space]

22. Uridine transport in via proton symport
   H+ [extracellular space] + Uridine [extracellular space] => H+ [cytosol] + Uridine [cytosol]
   Genes: WP_042151579.1

Subsystem: Transport, extracellular